APOA1
Organism: Callithrix jacchus
Protein name: Apolipoprotein A-I

Receptors in cell-cell communication lists:
- ABCA1: listed by ConnectomeDB2025; inferred from the human pair; PMID 12084722, 12511593, 22271762, 30458687
- CUBN: listed by ConnectomeDB2025; inferred from the human pair; PMID 10371504
- LDLR: listed by ConnectomeDB2025; inferred from the human pair; PMID 16150825
- SCARB1: listed by ConnectomeDB2025; inferred from the human pair; PMID 38479648
- TREM2: listed by ConnectomeDB2025; inferred from the human pair; PMID 27477018